RNA processing > RNA modification > tRNA methylation > TRM8-TRM82 tRNA guanosine-methyltransferase complex
Carpinus fangiana, MapMan bin assignment (PLAZA 5.0)

Identifier: 16.5.7.3
Parent bin: RNA processing > RNA modification > tRNA methylation
Child terms with annotated genes: RNA processing > RNA modification > tRNA methylation > TRM8-TRM82 tRNA guanosine-methyltransferase complex > component TRM8 (1)

RNA processing > RNA modification > tRNA methylation > TRM8-TRM82 tRNA guanosine-methyltransferase complex > component TRM8 (1):
Cfa013324
